NAD(+) biosynthesis in Giardia lamblia ATCC 50803

Class: Cofactor biosynthesis. Proteins placed by automatic annotation (unreviewed entries).

Sub-pathway: nicotinate D-ribonucleotide from nicotinate
Step 1 of 1: nicotinate phosphoribosyltransferase (EC 6.3.4.21). Genes: GL50803_009038 (A8BXX3)
  5-phospho-alpha-D-ribose 1-diphosphate + nicotinate + ATP + H2O = nicotinate beta-D-ribonucleotide + ADP + phosphate + diphosphate [RHEA:36163]

Not placed at a step:
Other members. Genes: GL50803_0031530 (A8BSZ5)
